Glycolysis in Francisella opportunistica

Class: Carbohydrate degradation. Proteins placed by automatic annotation (unreviewed entries).

Sub-pathway: D-glyceraldehyde 3-phosphate and glycerone phosphate from D-glucose
Step 2 of 4: glucose-6-phosphate isomerase (EC 5.3.1.9). Genes: pgi (CGC43_05870, A0A345JS43)
  alpha-D-glucose 6-phosphate = beta-D-fructose 6-phosphate [RHEA:11816]
Step 4 of 4: fructose-bisphosphate aldolase (EC 4.1.2.13). Genes: CGC43_02345 (A0A345JQA5)
  beta-D-fructose 1,6-bisphosphate = D-glyceraldehyde 3-phosphate + dihydroxyacetone phosphate [RHEA:14729]

Sub-pathway: D-glyceraldehyde 3-phosphate from glycerone phosphate
Step 1 of 1: triose-phosphate isomerase (EC 5.3.1.1). Genes: tpiA (CGC43_08040, A0A345JT79)
  D-glyceraldehyde 3-phosphate = dihydroxyacetone phosphate [RHEA:18585]

Sub-pathway: pyruvate from D-glyceraldehyde 3-phosphate
Step 2 of 5: phosphoglycerate kinase (EC 2.7.2.3). Genes: pgk (CGC43_02335, A0A345JQA3)
  (2R)-3-phosphoglycerate + ATP = (2R)-3-phospho-glyceroyl phosphate + ADP [RHEA:14801]
Step 3 of 5: phosphoglycerate mutase (2,3-diphosphoglycerate-dependent) (EC 5.4.2.11); phosphoglycerate mutase (2,3-diphosphoglycerate-independent) (EC 5.4.2.12). Genes: gpmI (CGC43_05940, A0A345JS56)
  (2R)-2-phosphoglycerate = (2R)-3-phosphoglycerate [RHEA:15901]
Step 4 of 5: phosphopyruvate hydratase (EC 4.2.1.11). Genes: eno (CGC43_02715, A0A345JQG7)
  (2R)-2-phosphoglycerate = phosphoenolpyruvate + H2O [RHEA:10164]
Step 5 of 5: pyruvate kinase (EC 2.7.1.40). Genes: pyk (CGC43_02340, A0A345JQA4)
  pyruvate + ATP = phosphoenolpyruvate + ADP + H(+) [RHEA:18157]
